One subsystem of Gut microbiome atlas model msp_0156, a genome-scale metabolic model of unclassified Parabacteroides (metagenomic species pangenome msp_0156): 20 reactions.
The model file names no subsystems; reactions are grouped by the subsystem or pathway that their identifiers have in BiGG, VMH, KEGG or MetaCyc, so a group may be only a fragment of its pathway.

reaction | equation | compartment | EC | gene rule | PMID
NAD+ phosphohydrolase | H2O + NAD → AMP + Nicotinamide ribonucleotide | cytosol | 3.6.1.22, 3.6.1.9 | - | -
ATP:nicotinamide-nucleotide adenylyltransferase | ATP + Nicotinamide ribonucleotide ⇌ NAD + PPi | cytosol | 2.7.7.1, 2.7.7.18 | - | -
Nicotinamide-D-ribonucleotide amidohydrolase | H2O + Nicotinamide ribonucleotide → NH3 + Nicotinate ribonucleotide | cytosol | 3.5.1.42 | - | -
Nicotinate D-ribonucleotide:pyrophosphate phosphoribosyltransferase | PPi + Nicotinate ribonucleotide ⇌ H+ + PRPP + Niacin | cytosol | 2.4.2.11 | - | -
Nicotinate-nucleotide:pyrophosphate phosphoribosyltransferase | CO2 + PPi + Nicotinate ribonucleotide ⇌ 2 H+ + PRPP + Quinolinate | cytosol | 2.4.2.19 | - | -
Nicotinate D-ribonucleoside:orthophosphate ribosyltransferase | Phosphate + Nicotinate D-ribonucleoside ⇌ Niacin + Ribose 1-phosphate | cytosol | 2.4.2.1 | - | -
N-Ribosylnicotinamide:orthophosphate ribosyltransferase | Phosphate + N-Ribosylnicotinamide ⇌ Nicotinamide + Ribose 1-phosphate | cytosol | 2.4.2.1 | - | -
Nicotinamide amidohydrolase | H2O + Nicotinamide → NH3 + Niacin | cytosol | 3.5.1.19 | - | -
ATP:nicotinamide-nucleotide adenylyltransferase | ATP + Nicotinate ribonucleotide ⇌ PPi + Deamido-NAD | cytosol | 2.7.7.1, 2.7.7.18 | - | -
Deamino-NAD+:ammonia ligase (AMP-forming) | ATP + NH3 + Deamido-NAD → NAD + PPi + AMP | cytosol | 6.3.1.5 | - | -
Deamido-NAD+:L-glutamine amido-ligase (AMP-forming) | H2O + ATP + L-Glutamine + Deamido-NAD → NAD + PPi + AMP + L-Glutamate | cytosol | 6.3.5.1 | - | -
Deamino-NAD+ nucleotidohydrolase | H2O + Deamido-NAD → AMP + Nicotinate ribonucleotide | cytosol | 3.6.1.9, 3.6.1.22 | - | -
Nicotinate D-ribonucleotide phosphohydrolase | H2O + Nicotinate ribonucleotide → Phosphate + H+ + Nicotinate D-ribonucleoside | cytosol | 3.1.3.5 | - | -
Nicotinamide ribonucleotide phosphohydrolase | H2O + Nicotinamide ribonucleotide → Phosphate + H+ + N-Ribosylnicotinamide | cytosol | 3.1.3.5 | - | -
N-Ribosylnicotinamide ribohydrolase | H2O + N-Ribosylnicotinamide → H+ + D-Ribose + Nicotinamide | cytosol | 3.2.2.1 | - | -
ATP:NAD+ 2'-phosphotransferase | ATP + NAD → NADP + ADP | cytosol | 2.7.1.23 | - | -
L-aspartate oxidase | O2 + L-Aspartate → H2O2 + H+ + Iminoaspartate | cytosol | 1.4.3.16 | - | -
quinolinate synthase | Glycerone-phosphate + Iminoaspartate → 2 H2O + Phosphate + H+ + Quinolinate | cytosol | 2.5.1.72 | - | -
L-aspartate:NADP+ oxidoreductase (deaminating) | NADP + L-Aspartate → NADPH + 2 H+ + Iminoaspartate | cytosol | 1.4.1.21 | - | -
L-aspartate:NAD+ oxidoreductase (deaminating) | NAD + L-Aspartate → NADH + 2 H+ + Iminoaspartate | cytosol | 1.4.1.21 | - | -

Subsystem: Nicotinate and nicotinamide metabolism